Pathway: Exopolysaccharide biosynthesis - Adlercreutzia equolifaciens
KEGG pathway aeq00543
Organism: Adlercreutzia equolifaciens (Prokaryotes > Bacteria > Actinomycetota > Adlercreutzia)
Projected from a reference pathway through KEGG orthologs, so not all of it need apply to this organism.
Class: Metabolism > Glycan biosynthesis and metabolism

[Genes]
  AEQU_0645: glycosyltransferase [K02851; EC 2.7.8.33, 2.7.8.35]
  AEQU_0692: conserved hypothetical protein [K19294]
  AEQU_2249: serine O-acetyltransferase [K00640; EC 2.3.1.30]
